One subsystem of EMBL GEMs Brevibacillus laterosporus LMG 15441, a genome-scale metabolic model of Brevibacillus laterosporus LMG 15441: 9 reactions and 12 genes.
The model file names no subsystems; reactions are grouped by the subsystem or pathway that their identifiers have in BiGG, VMH, KEGG or MetaCyc, so a group may be only a fragment of its pathway.

- L-Alanine + Glyoxylate <=> Glycine + Pyruvate in the cytosol. Alanine glyoxylate aminotransferase  irreversible (EC 2.6.1.44), encoded by WP_003338487.1.
- L-Serine + 5,6,7,8-Tetrahydrofolate <=> Glycine + H2O + 5,10-Methylenetetrahydrofolate in the cytosol. Glycine hydroxymethyltransferase, reversible (EC 2.1.2.1), encoded by WP_041752700.1.
- Acetyl-CoA + Glycine <=> L-2-Amino-3-oxobutanoate + Coenzyme A in the cytosol. Glycine C-acetyltransferase (EC 2.3.1.37), encoded by WP_003335219.1 or WP_041752443.1.
- Nicotinamide adenine dinucleotide phosphate + D-Serine <=> 2-Aminomalonate semialdehyde + H+ + Nicotinamide adenine dinucleotide phosphate - reduced in the cytosol. D-serine dehydrogenase, encoded by WP_003334870.1 or WP_003338820.1.
- Nicotinamide adenine dinucleotide phosphate + L-Serine <=> 2-Aminomalonate semialdehyde + H+ + Nicotinamide adenine dinucleotide phosphate - reduced in the cytosol. L-serine dehydrogenase (EC 1.1.1.276), encoded by WP_003334870.1 or WP_003334948.1 or WP_003338820.1.
- ATP + (R)-Glycerate => D-Glycerate 2-phosphate + ADP + H+ in the cytosol. Glycerate kinase (EC 2.7.1.31), encoded by WP_003338716.1.
- 3-Phospho-D-glycerate + Nicotinamide adenine dinucleotide => 3-Phosphohydroxypyruvate + H+ + Nicotinamide adenine dinucleotide - reduced in the cytosol. Phosphoglycerate dehydrogenase (EC 1.1.1.95), encoded by WP_003338486.1.
- 3-Phosphohydroxypyruvate + L-Glutamate => 2-Oxoglutarate + O-Phospho-L-serine in the cytosol. Phosphoserine transaminase (EC 2.6.1.52), encoded by WP_041752302.1.
- L-Serine => Ammonium + Pyruvate in the cytosol. L-serine deaminase (EC 4.3.1.19), encoded by WP_003336805.1 and WP_003336806.1.

Genes: WP_003338487.1, WP_003334870.1, WP_003338820.1, WP_041752700.1, WP_003335219.1, WP_041752443.1, WP_003338716.1, WP_003334948.1, WP_003338486.1, WP_041752302.1, WP_003336805.1, WP_003336806.1

Subsystem: Glycine and Serine Metabolism